Organism: Arthrobacter ulcerisalmonis. Proteins placed by automatic annotation (unreviewed entries).

Other members. Genes: pgsA_1 (PSET11_02376, A0A3P5X706), pgsA2 (PSET11_02568, A0A3P5XG72)

Pathway: phospholipid metabolism (lipid metabolism) in Arthrobacter ulcerisalmonis.
